adenosine nucleotides degradation II

Organism: Pseudomonas fluorescens SBW25
Source: PFLU216595Cyc 22.5 (computationally predicted pathway/genome database)

Identifier: SALVADEHYPOX-PWY
Synonyms: purine ribonucleotide/ribonucleoside metabolism
Pathway class: Adenosine Nucleotide Degradation
Evidence: computational

Reactions in order:
1. AMP + H2O => adenosine + phosphate (EC 3.1.3.5; AMP-DEPHOSPHORYLATION-RXN)
   enzyme: 5'-nucleotidase SurE, encoded by PFLU_RS06415
   enzyme: 5'-nucleotidase, encoded by PFLU_RS08400, PFLU_RS00230
2. adenosine + H2O + H+ => inosine + ammonium (EC 3.5.4.4; ADENODEAMIN-RXN)
   enzyme: adenosine deaminase, encoded by PFLU_RS03285
3. inosine + phosphate => hypoxanthine + α-D-ribose-1-phosphate (EC 2.4.2.1; INOPHOSPHOR-RXN)
   no enzyme is linked to this step in the database
4. hypoxanthine + NAD+ + H2O => xanthine + NADH + H+ (EC 1.17.1.4; RXN-7682)
   enzyme: xanthine dehydrogenase molybdopterin binding subunit, encoded by xdhB (PFLU_RS22505)
   enzyme: xanthine dehydrogenase small subunit, encoded by xdhA (PFLU_RS22500)
5. xanthine + NAD+ + H2O => urate + NADH + H+ (EC 1.17.1.4; RXN0-901)
   enzyme: xanthine dehydrogenase molybdopterin binding subunit, encoded by xdhB (PFLU_RS22505)
   enzyme: xanthine dehydrogenase small subunit, encoded by xdhA (PFLU_RS22500)

Genes (6): PFLU_RS06415, PFLU_RS08400, PFLU_RS00230, PFLU_RS03285, xdhB, xdhA
